Organism: Micromonospora humi. Proteins placed by automatic annotation (unreviewed entries).

Other members. Genes: GA0070213_11719 (A0A1C5K1M5)

Pathway: acetoin degradation (ketone degradation) in Micromonospora humi.
